Aromatic Compounds Degradation, B Ketoadipate pathway in Desulfonatronum lacustre DSM 10312
Subsystem of EMBL GEMs Desulfonatronum lacustre DSM 10312, a genome-scale metabolic model of Desulfonatronum lacustre DSM 10312. It holds 5 reactions and 1 gene.
The model file names no subsystems; reactions are grouped by the subsystem or pathway that their identifiers have in BiGG, VMH, KEGG or MetaCyc, so a group may be only a fragment of its pathway.

reaction | equation | compartment | EC | gene rule | PMID
4 hydroxybenzoate NADPHoxygen oxidoreductase  3 hydroxylating | 4-Hydroxybenzoate + H+ + NADPH + O2 → H2O + NADP+ + 3,4-Dihydroxybenzoate | cytosol | 1.14.13.33 | - | -
Protocatechuate 3 4 dioxygenase | O2 + 3,4-Dihydroxybenzoate → 2 H+ + Cis,cis-Butadiene-1,2,4-tricarboxylate | cytosol | 1.13.11.3 | - | -
MUCCY kt | H+ + Cis,cis-Butadiene-1,2,4-tricarboxylate → 4-Carboxymuconolactone | cytosol | 5.5.1.2 | - | -
4CMLCL kt | H+ + 4-Carboxymuconolactone → CO2 + 5-Oxo-4,5-dihydrofuran-2-acetate | cytosol | 4.1.1.44 | - | -
3-oxoadipate enol-lactone hydrolase | H2O + 5-Oxo-4,5-dihydrofuran-2-acetate → H+ + 3-Oxoadipate | cytosol | 3.1.1.24 | WP_051434783.1 | -